Pyrimidine metabolism in Dyadobacter tibetensis Y620 1
Subsystem of EMBL GEMs Dyadobacter tibetensis Y620 1, a genome-scale metabolic model of Dyadobacter tibetensis Y620 1. It holds 4 reactions and 3 genes.
The model file names no subsystems; reactions are grouped by the subsystem or pathway that their identifiers have in BiGG, VMH, KEGG or MetaCyc, so a group may be only a fragment of its pathway.

- DCMP + H+ + H2O <-> DUMP + Ammonium in the cytosol. DCMP deaminase (EC 3.5.4.12), encoded by WP_025761591.1.
- Cytidine + ITP -> CMP + H+ + IDP in the cytosol. ITP:cytidine 5'-phosphotransferase (EC 2.7.1.48), encoded by WP_025763178.1.
- H+ + IDP + Phosphoenolpyruvate -> ITP + Pyruvate in the cytosol. Pyruvate kinase(5) (EC 2.7.1.40), encoded by WP_025764409.1.
- ITP + Uridine -> H+ + IDP + UMP in the cytosol. Uridine kinase (ITP:Uridine) (EC 2.7.1.48), encoded by WP_025763178.1.

Genes: WP_025761591.1, WP_025763178.1, WP_025764409.1